# beta-Alanine metabolism - Nostoc flagelliforme
KEGG pathway nfl00410
Organism: Nostoc flagelliforme (Prokaryotes > Bacteria > Cyanobacteriota > Nostoc)
Projected from a reference pathway through KEGG orthologs, so not all of it need apply to this organism.
Class: Metabolism > Metabolism of other amino acids

Reactions
- beta-Alanine => Pantothenate. ATP + (R)-Pantoate + beta-Alanine <=> AMP + Diphosphate + Pantothenate (R02473, EC 6.3.2.1). Catalysed by pantoate ligase / CMP/dCMP kinase: COO91_00329.
- L-Aspartate => beta-Alanine. L-Aspartate <=> beta-Alanine + CO2 (R00489, EC 4.1.1.11). Catalysed by aspartate 1-decarboxylase: COO91_06325.
- 3-Aminopropanal => beta-Alanine. 3-Aminopropanal + NAD+ + H2O <=> beta-Alanine + NADH + H+ (R00904, EC 1.2.1.3). Catalysed by aldehyde dehydrogenase (NAD+): COO91_02351, COO91_02963.
- 4-Aminobutyraldehyde => 4-Aminobutanoate. 4-Aminobutyraldehyde + NAD+ + H2O <=> 4-Aminobutanoate + NADH + H+ (R02549, EC 1.2.1.3). Catalysed by aldehyde dehydrogenase (NAD+): COO91_02351, COO91_02963.
